N-acetylmuramate degradation in Sinobaca qinghaiensis

Class: Amino-sugar metabolism. Proteins placed by automatic annotation (unreviewed entries).

Member: N-acetylmuramic acid 6-phosphate etherase (EC 4.2.1.126). Genes: murQ (ATL39_0336, A0A419V7N5)
  N-acetyl-D-muramate 6-phosphate + H2O = N-acetyl-D-glucosamine 6-phosphate + (R)-lactate [RHEA:26410]
